Organism: Wigglesworthia glossinidia endosymbiont of Glossina morsitans morsitans (Yale colony). Proteins placed by automatic annotation (unreviewed entries).

Member: 3-deoxy-8-phosphooctulonate synthase (EC 2.5.1.55). Genes: kdsA (WIGMOR_0424, H6Q4X2)
  D-arabinose 5-phosphate + phosphoenolpyruvate + H2O = 3-deoxy-alpha-D-manno-2-octulosonate-8-phosphate + phosphate [RHEA:14053]

Pathway: lipopolysaccharide biosynthesis (bacterial outer membrane biogenesis) in Wigglesworthia glossinidia endosymbiont of Glossina morsitans morsitans (Yale colony).
